# Mannose type O-glycan biosynthesis - Teleopsis dalmanni (Malaysian stalk-eyed fly)
KEGG pathway tda00515
Organism: Teleopsis dalmanni (Malaysian stalk-eyed fly) (Eukaryotes > Animals > Insects > Diptera)
Projected from a reference pathway through KEGG orthologs, so not all of it need apply to this organism.
Class: Metabolism > Glycan biosynthesis and metabolism

Reactions
- Dolichyl phosphate D-mannose + [Protein]-L-serine => (Man)1 (Ser/Thr)1. Dolichyl phosphate D-mannose + [Protein]-L-serine <=> Dolichyl phosphate + G13027 (R07620, EC 2.4.1.109). Catalysed by dolichyl-phosphate-mannose-protein mannosyltransferase: rt (119673484), 119682751, 119683333, 119684276.
- (GalNAc)1 (GlcNAc)1 (Man)1 (Rib-ol)1 (P)2 (Ser/Thr)1 => (GalNAc)1 (GlcNAc)1 (Man)1 (Rib-ol)2 (P)3 (Ser/Thr)1. G13093 + CDP-ribitol <=> G13094 + CMP (R12295, EC 2.7.8.-). Catalysed by fukutin-related protein: 119674635.
- (GalNAc)1 (GlcNAc)1 (Man)1 (Rib-ol)2 (Xyl)1 (P)3 (Ser/Thr)1 => (GalNAc)1 (GlcA)1 (GlcNAc)1 (Man)1 (Rib-ol)2 (Xyl)1 (P)3 (Ser/Thr)1. G13095 + UDP-D-glucuronate <=> G13096 + UDP (R12296, EC 2.4.1.-). Catalysed by beta-1,4-glucuronyltransferase 1: 119679351, 119680362.
